# Solute transport > carrier-mediated transport > MFS superfamily > DHA-1 family > phosphate transporter (PHT5)

Organism: Aquilegia oxysepala
Source: MapMan bin assignment (PLAZA 5.0)

Genes assigned to this bin (2):
- Aqoxy5G04103
- Aqoxy7G00475_Aqoxy7G00476

Identifier: 24.2.2.2.3
Parent bin: Solute transport > carrier-mediated transport > MFS superfamily > DHA-1 family
